One subsystem of EMBL GEMs Lentzea guizhouensis DHS C013, a genome-scale metabolic model of Lentzea guizhouensis DHS C013: 3 reactions and 5 genes.
The model file names no subsystems; reactions are grouped by the subsystem or pathway that their identifiers have in BiGG, VMH, KEGG or MetaCyc, so a group may be only a fragment of its pathway.

1. L-alanine dehydrogenase, EC 1.4.1.1
   L-Alanine + H2O + NAD+ → H+ + NADH + Ammonium + Pyruvate  (cytosol)
   Genes: WP_065916311.1

2. Pyridoxal-5-phosphate synthase
   Glyceraldehyde 3-phosphate + L-Glutamine + Alpha-D-Ribose 5-phosphate → L-Glutamate + H+ + 3 H2O + Phosphate + Pyridoxal 5'-phosphate  (cytosol)
   Genes: WP_065917546.1 and WP_065921379.1

3. Ornithine transacetylase, EC 2.3.1.35
   N2-Acetyl-L-ornithine + L-Glutamate ⇌ N-Acetyl-L-glutamate + Ornithine  (cytosol)
   Genes: WP_065915318.1 or WP_065917116.1

Subsystem: Amino Acid Metabolism